Fatty acid biosynthesis in Rhizoclosmatium globosum

Class: Lipid metabolism. Proteins placed by automatic annotation (unreviewed entries).

Member: very-long-chain (3R)-3-hydroxyacyl-CoA dehydratase (EC 4.2.1.134). Genes: BCR33DRAFT_696753 (A0A1Y2CHS7)
  a very-long-chain (3R)-3-hydroxyacyl-CoA = a very-long-chain (2E)-enoyl-CoA + H2O [RHEA:45812]
